Sulfur metabolism - Thermincola carboxydiphila
KEGG pathway tjr00920
Organism: Thermincola carboxydiphila (Prokaryotes > Bacteria > Clostridia > Thermincola)
Projected from a reference pathway through KEGG orthologs, so not all of it need apply to this organism.
Class: Metabolism > Energy metabolism

Sulfur is an essential element for life and the metabolism of organic sulfur compounds plays an important role in the global sulfur cycle. Sulfur occurs in various oxidation states ranging from +6 in sulfate to -2 in sulfide (H2S). Sulfate reduction can occur in both an energy consuming assimilatory pathway and an energy producing dissimilatory pathway. The assimilatory pathway, which is found in a wide range of organisms, produces reduced sulfur compounds for the biosynthesis of S-containing amino acids and does not lead to direct excretion of sulfide. In the dissimilatory pathway, which is restricted to obligatory anaerobic bacterial and archaeal lineages, sulfate (or sulfur) is the terminal electron acceptor of the respiratory chain producing large quantities of inorganic sulfide. Both pathways start from the activation of sulfate by reaction with ATP to form adenylyl sulfate (APS). In the assimilatory pathway APS is converted to 3'-phosphoadenylyl sulfate (PAPS) and then reduced to sulfite, and sulfite is further reduced to sulfide by the assimilatory sulfite reductase. In the dissimilatory pathway APS is directly reduced to sulfite, and sulfite is further reduced to sulfide by the dissimilatory sulfite reductase. The capacity for oxidation of sulfur is quite widespread among bacteria and archaea, comprising phototrophs and chemolithoautotrophs. The SOX (sulfur-oxidation) system is a well-known sulfur oxidation pathway and is found in both photosynthetic and non-photosynthetic sulfur-oxidizing bacteria. Green sulfur bacteria and purple sulfur bacteria carry out anoxygenic photosynthesis with reduced sulfur compounds such as sulfide and elemental sulfur, as well as thiosulfate (in some species with the SOX system), as the electron donor for photoautotrophic growth. In some chemolithoautotrophic sulfur oxidizers (such as Thiobacillus denitrificans), it has been suggested that dissimilatory sulfur reduction enzymes operate in the reverse direction, forming a sulfur oxidation pathway from sulfite to APS and then to sulfate.

## Cysteine biosynthesis, serine => cysteine (module M00021, complete in this genome)
1. L-Serine => O-Acetyl-L-serine. L-Serine + Acetyl-CoA <=> O-Acetyl-L-serine + CoA (R00586, EC 2.3.1.30). Catalysed by serine O-acetyltransferase: TherJR_0269.
2. O-Acetyl-L-serine + Hydrogen sulfide => L-Cysteine. O-Acetyl-L-serine + Hydrogen sulfide <=> L-Cysteine + Acetate (R00897, EC 2.5.1.47). Catalysed by cysteine synthase: TherJR_0776, TherJR_2243.

## Dissimilatory sulfate reduction, sulfate => H2S (module M00596, partly present)
1. Sulfate <=> Adenylyl sulfate. ATP + Sulfate <=> Diphosphate + Adenylyl sulfate (R00529, EC 2.7.7.4). Catalysed by sulfate adenylyltransferase: TherJR_2247.
2. Adenylyl sulfate <=> Sulfite. AMP + Sulfite + FAD <=> Adenylyl sulfate + FADH2 (R08553, EC 1.8.99.2). Catalysed by adenylylsulfate reductase, subunit A: TherJR_2249; adenylylsulfate reductase, subunit B: TherJR_2248.
3. Sulfite <=> Protein-trisulfide. Reaction R00861. No gene is listed for this step.
4. Protein-trisulfide <=> Hydrogen sulfide. Reaction R13227. No gene is listed for this step.

## Further reactions
  Adenylyl sulfate => 3'-Phosphoadenylyl sulfate. ATP + Adenylyl sulfate <=> ADP + 3'-Phosphoadenylyl sulfate (R00509, EC 2.7.1.25). Catalysed by adenylylsulfate kinase: TherJR_2250.
  3'-Phosphoadenylyl sulfate => Adenylyl sulfate. 3'-Phosphoadenylyl sulfate + H2O <=> Adenylyl sulfate + Orthophosphate (R00508, EC 3.1.3.7). Catalysed by bifunctional oligoribonuclease and PAP phosphatase NrnA: TherJR_1379.
  Thiosulfate => Sulfite. Thiosulfate + Cyanide ion <=> Sulfite + Thiocyanate (R01931, EC 2.8.1.1). Catalysed by thiosulfate/3-mercaptopyruvate sulfurtransferase: TherJR_0452.
  L-Homoserine => O-Succinyl-L-homoserine. Succinyl-CoA + L-Homoserine <=> CoA + O-Succinyl-L-homoserine (R01777, EC 2.3.1.46). Catalysed by homoserine O-succinyltransferase/O-acetyltransferase: TherJR_2227.

## Other genes on the map
  TherJR_0502: ABC transporter substrate-binding protein [K15553]
  TherJR_1474: aliphatic sulfonates family ABC transporter, periplasmic ligand-binding protein [K15553]
  TherJR_2253: aliphatic sulfonates family ABC transporter, periplasmic ligand-binding protein [K15553]
  TherJR_2470: NMT1/THI5 like domain protein [K15553]
  TherJR_1290: ABC transporter substrate-binding protein [K15553]
  TherJR_0503: binding-protein-dependent transport systems inner membrane component [K15554]
  TherJR_2251: binding-protein-dependent transport systems inner membrane component [K15554]
  TherJR_2469: binding-protein-dependent transport systems inner membrane component [K15554]
  TherJR_1473: binding-protein-dependent transport systems inner membrane component [K15554]
  TherJR_1472: ABC transporter related protein [K15555; EC 7.6.2.14]
  TherJR_2252: ABC transporter related protein [K15555; EC 7.6.2.14]
  TherJR_0504: ABC transporter related protein [K15555; EC 7.6.2.14]
  TherJR_2468: ABC transporter related protein [K15555; EC 7.6.2.14]

## Modules complete in this genome
  Cysteine biosynthesis, serine => cysteine (M00021)
